Organism: Streptomyces gardneri. Proteins placed by automatic annotation (unreviewed entries).

Sub-pathway: L-glutamate 5-semialdehyde from L-glutamate
Step 1 of 2: glutamate 5-kinase (EC 2.7.2.11). Genes: proB (SGA01_43330, A0A4Y3RP29)
  L-glutamate + ATP = L-glutamyl 5-phosphate + ADP [RHEA:14877]
Step 2 of 2: glutamate-5-semialdehyde dehydrogenase (EC 1.2.1.41). Genes: proA (SGA01_43310, A0A4Y3RLV8)
  L-glutamate 5-semialdehyde + phosphate + NADP(+) = L-glutamyl 5-phosphate + NADPH + H(+) [RHEA:19541]

Sub-pathway: L-proline from L-glutamate 5-semialdehyde
Step 1 of 1: pyrroline-5-carboxylate reductase (EC 1.5.1.2). Genes: proC (SGA01_62940, A0A4Y3RTN5)
  L-proline + NADP(+) = (S)-1-pyrroline-5-carboxylate + NADPH + 2 H(+) [RHEA:14109]
  L-proline + NAD(+) = (S)-1-pyrroline-5-carboxylate + NADH + 2 H(+) [RHEA:14105]

Not placed at a step:
Other members. Genes: rocD (SGA01_19950, A0A4Y3RKL1)

Pathway: L-proline biosynthesis (amino-acid biosynthesis) in Streptomyces gardneri.
